L-cysteine biosynthesis in Hoeflea phototrophica DFL-43

Class: Amino-acid biosynthesis. Proteins placed by automatic annotation (unreviewed entries).

Sub-pathway: L-cysteine from L-serine
Step 1 of 2: serine O-acetyltransferase (EC 2.3.1.30). Genes: HPDFL43_08589 (A9D9W0)
  L-serine + acetyl-CoA = O-acetyl-L-serine + CoA [RHEA:24560]
